# Sesquiterpenoid and triterpenoid biosynthesis - Methylobacter sp. S3L5C
KEGG pathway mesl00909
Organism: Methylobacter sp. S3L5C (Prokaryotes > Bacteria > other Gammaproteobacteria > Methylobacter)
Derived from the reference map by orthology, which does not show that the pathway is active here.
Class: Metabolism > Metabolism of terpenoids and polyketides

## Reactions
Squalene <=> Diploptene (R07322, EC 5.4.99.17). Catalysed by squalene-hopene/tetraprenyl-beta-curcumene cyclase: shc (KKZ03_12960).
Squalene => Diplopterol. Squalene + H2O <=> Diplopterol (R07323, EC 4.2.1.129). Catalysed by squalene-hopene/tetraprenyl-beta-curcumene cyclase: shc.
